72557.38 (emmamglass/ProbioticsAndWomensHealth): Citrate cycle (TCA cycle)
Organism: Achromobacter ruhlandii
13 reactions and 30 genes.
The model file names no subsystems; reactions are grouped by the subsystem or pathway that their identifiers have in BiGG, VMH, KEGG or MetaCyc, so a group may be only a fragment of its pathway.
The model names genes by KEGG entries, such as lpl:lp_3491. These are probably homologs, not this organism's own genes.

reaction | equation | compartment | EC | gene rule | PMID
Complex_II | Q + Succinate ⇌ QH2 + Fumarate | cytosol | 1.3.5.1 | lpl:lp_3491 or caba:SBC2_75270 or lhk:LHK_02418 or axo:NH44784_004501 or adt:APT56_07165 or axn:AX27061_1539 or artp:E5206_04625 or adt:APT56_07170 | -
Fumarate Hydratase | L-Malate ⇌ H2O + Fumarate | cytosol | 4.2.1.2 | asw:CVS48_11805 or ccv:CCV52592_0433 or adt:APT56_04715 or rpj:N234_35890 or adt:APT56_04875 | -
Succinate Thiokinase | ATP + CoA + Succinate ⇌ ADP + Phosphate + Succinyl-CoA | cytosol | 6.2.1.5 | axo:NH44784_002231 or axo:NH44784_002221 | -
2-oxoacid dehydrogenase family protein | Succinyl-CoA + Dihydrolipoamide-E ⇌ S-Succinyldihydrolipoamide-E + CoA | cytosol | 2.3.1.61 | adt:APT56_07245 | -
2-oxoglutarate dehydrogenase E1 component, putative / oxoglutarate decarboxylase, putative / alpha-ketoglutaric dehydrogenase, putative | 3-Carboxy-1-hydroxypropyl-ThPP + Enzyme N6-(lipoyl)lysine ⇌ S-Succinyldihydrolipoamide-E + TPP | cytosol | 1.2.4.2 | adt:APT56_07240 | -
2-Oxoglutarate Dehydrogenase E1 Component, Putative / Oxoglutarate Decarboxylase, Putative / Alpha-Ketoglutaric Dehydrogenase, Putative | 2-Oxoglutarate + TPP + H+ → 3-Carboxy-1-hydroxypropyl-ThPP + CO2 | cytosol | 1.2.4.2 | adt:APT56_07240 | -
Malate Dehydrogenase (Nad) | NAD + L-Malate ⇌ NADH + Oxaloacetate + H+ | cytosol | 1.1.1.299, 1.1.1.37 | adt:APT56_07150 | -
Citrate Synthase | H2O + Acetyl-CoA + Oxaloacetate → Citrate + CoA + H+ | cytosol | 2.3.3.1, 2.3.3.16, 2.3.3.3 | adt:APT56_07185 or acip:CBP36_20900 or adt:APT56_26110 or adt:APT56_16040 | -
Aconitate Hydratase | Citrate ⇌ H2O + cis-Aconitate | cytosol | 4.2.1.3, 4.2.1.4 | hyf:DTO96_101282 or adt:APT56_19695 or dex:HWD60_11570 or adt:APT56_23520 or adt:APT56_21740 | -
Aconitate Hydratase, Cytoplasmic, Putative / Citrate Hydro-Lyase/Aconitase, Putative | cis-Aconitate + H2O ⇌ Isocitrate | cytosol | 4.2.1.3 | hyf:DTO96_101282 or adt:APT56_19695 or dex:HWD60_11570 or adt:APT56_23520 or adt:APT56_21740 | -
Isocitrate:Nadp+ Oxidoreductase | NADP + Isocitrate ⇌ NADPH + H+ + Oxalosuccinate | cytosol | 1.1.1.42 | adt:APT56_13425 or adt:APT56_05655 | -
IDH (ambiguous) | Oxalosuccinate + H+ → CO2 + 2-Oxoglutarate | cytosol | 1.1.1.42, 4.1.1.- | adt:APT56_13425 or adt:APT56_05655 | -
Pyruvic Carboxylase | ATP + Pyruvate + H2CO3 → ADP + Phosphate + Oxaloacetate + H+ | cytosol | 6.4.1.1 | psez:HME7025_01739 | -

Genes: adt:APT56_13425, adt:APT56_05655, adt:APT56_07185, acip:CBP36_20900, adt:APT56_26110, adt:APT56_16040, lpl:lp_3491, caba:SBC2_75270, lhk:LHK_02418, axo:NH44784_004501, adt:APT56_07165, axn:AX27061_1539, artp:E5206_04625, adt:APT56_07170, hyf:DTO96_101282, adt:APT56_19695, dex:HWD60_11570, adt:APT56_23520, adt:APT56_21740, axo:NH44784_002231, axo:NH44784_002221, asw:CVS48_11805, ccv:CCV52592_0433, adt:APT56_04715, rpj:N234_35890, adt:APT56_04875, adt:APT56_07240, adt:APT56_07245, adt:APT56_07150, psez:HME7025_01739